Organism: Ginkgo biloba. Proteins placed by automatic annotation (unreviewed entries).

Other members. Genes: C8CS13

Pathway: dimethylallyl diphosphate biosynthesis (isoprenoid biosynthesis) in Ginkgo biloba.
